Clusters of the STRING functional association network
Organism: Cavia porcellus
Each line gives the genes, then the name.

DDX27, DDX56, DDX24, RBM28, DDX31, NOP9, RBM34, P2RY1, CEBPZ, RBM19, ENSCPOP00000031848 -> Mixed, incl. Pumilio RNA-binding repeat, and RNA helicase, DEAD-box type, Q motif
DDX27, DDX56, DDX24, RBM28, RBM34, CEBPZ -> CBF/Mak21 family, and RNA helicase, DEAD-box type, Q motif
DDX10, DDX52, UTP25, UTP3, DDX49, DDX28, Esf1, RRP36, NOM1, ABT1, DDX47, ENSCPOP00000030536 -> Mixed, incl. Pre-rRNA-processing protein Esf1, and RNA helicase, DEAD-box type, Q motif
DDX52, UTP25, UTP3, DDX49, RRP36, ABT1, DDX47 -> Mixed, incl. rRNA 5-end processing, and Sas10/Utp3/C1D
BMS1, UTP11, FCF1, UTP18, UTP20, UTP4, TBL3, AATF, NOL10, NGDN, HEATR1, H0VEA9_CAVPO, RPS7, PMEL, WDR43, PDCD11, NOL6, DCAF13, NOP14, WDR75, MPHOSPH10, RRP9, Utp14a, UTP6, NOP56, RCL1, Pwp2, EMG1, FBLL1, IMP4, NOC4L, IMP3, LOC100732818, NOP58, RRP7A, UTP15, FBL, WDR36, WDR3, ENSCPOP00000027661, Dnttip2, WDR46, NAT10, KRR1 -> Small-subunit processome, and RNA 3-terminal phosphate cyclase
BMS1, UTP11, UTP18, UTP20, UTP4, TBL3, AATF, NOL10, NGDN, HEATR1, RPS7, WDR43, PDCD11, NOL6, DCAF13, NOP14, WDR75, MPHOSPH10, RRP9, Utp14a, UTP6, NOP56, RCL1, Pwp2, EMG1, IMP4, NOC4L, IMP3, LOC100732818, NOP58, RRP7A, UTP15, FBL, WDR36, WDR3, Dnttip2, WDR46, NAT10, KRR1 -> Small-subunit processome, and Positive regulation of rRNA processing
BMS1, UTP11, UTP18, UTP20, UTP4, TBL3, AATF, NOL10, NGDN, HEATR1, RPS7, WDR43, PDCD11, NOL6, DCAF13, NOP14, WDR75, MPHOSPH10, RRP9, UTP6, RCL1, Pwp2, EMG1, IMP4, NOC4L, IMP3, RRP7A, UTP15, WDR36, WDR3, WDR46, NAT10, KRR1 -> Small-subunit processome, and Positive regulation of rRNA processing
BMS1, UTP18, UTP4, TBL3, AATF, NOL10, NGDN, HEATR1, WDR43, NOL6, WDR75, RRP9, UTP6, RCL1, Pwp2, IMP4, NOC4L, RRP7A, UTP15, WDR36, WDR3, WDR46, NAT10, KRR1 -> Small-subunit processome, and Positive regulation of rRNA processing
BMS1, UTP18, UTP4, TBL3, HEATR1, WDR43, NOL6, WDR75, RRP9, UTP6, RCL1, Pwp2, IMP4, NOC4L, RRP7A, UTP15, WDR36, WDR46 -> 90S preribosome, and Positive regulation of rRNA processing
UTP18, TBL3, HEATR1, WDR43, WDR75, RRP9, Pwp2, UTP15, WDR36, WDR46 -> Positive regulation of rRNA processing, and Pwp2p-containing subcomplex of 90S preribosome
DUSP9, MAP2K3, MAPK8IP3, DUSP7, DUSP10, MAP2K4, MAPK13, MAPK12, MAP3K1, MAP3K10, FOSB, JUND, JUNB, MAPKAPK2, MAP2K7, JUN, MAPKAPK3, ATF3, FOS, MAP2K6, MAPK14, FOSL1, DUSP6, MAPK3, MAPK8, ZFP36, FOSL2, SPAG9, MAPK9, DUSP4, DUSP1, DUSP16, MAP3K11, MAPK8IP2, MAPK8IP1, DUSP8, MAPK10 -> Stress-activated MAPK cascade, and Mitogen-activated protein (MAP) kinase phosphatase
UTP11, UTP20, RPS7, DCAF13, NOP14, EMG1 -> Small-subunit processome
DUSP9, MAP2K3, MAPK8IP3, DUSP7, DUSP10, MAP2K4, MAPK13, MAPK12, MAP3K1, MAP3K10, MAPKAPK2, MAP2K7, MAPKAPK3, MAP2K6, MAPK14, DUSP6, MAPK3, MAPK8, SPAG9, MAPK9, DUSP4, DUSP16, MAP3K11, MAPK8IP2, MAPK8IP1, DUSP8, MAPK10 -> Mixed, incl. Mitogen-activated protein (MAP) kinase phosphatase, and MAP kinase activity
DUSP9, MAP2K3, DUSP7, DUSP10, MAPK13, MAPK12, MAPKAPK2, MAPKAPK3, MAP2K6, MAPK14, DUSP6, MAPK3, DUSP16, DUSP8, MAPK10 -> Mitogen-activated protein (MAP) kinase phosphatase, and Mitogen-activated protein (MAP) kinase p38-like
DIS3L, EXOSC8, EXOSC7, EXOSC3, MTREX, EXOSC4, Exosc6, Mphosph6, EXOSC9, DIS3, EXOSC1, C1d, EXOSC5, EXOSC2, LOC100728313, EXOSC10 -> Nuclear exosome (RNase complex), and S1 domain
EXOSC8, EXOSC7, EXOSC3, MTREX, EXOSC4, EXOSC9, DIS3, EXOSC1, EXOSC5, EXOSC2, EXOSC10 -> Nuclear exosome (RNase complex)
EXOSC8, EXOSC7, EXOSC4, EXOSC1, EXOSC2 -> Exosome complex component, N-terminal domain, and U5 snRNA 3-end processing
DUSP9, DUSP10, DUSP6, MAPK3, DUSP16, MAPK10 -> Mitogen-activated protein (MAP) kinase phosphatase, and Mitogen-activated protein (MAP) kinase, ERK1/2
RRP12, BYSL, RIOK3, DIMT1, RIOK1, PNO1, RIOK2, Ltv1, TSR1, NOB1, GCC1, BUD23, ENSCPOP00000031404 -> Preribosome, small subunit precursor, and rRNA (guanine-N7)-methylation
RRP12, BYSL, DIMT1, RIOK2, Ltv1, TSR1, NOB1 -> Preribosome, small subunit precursor, and Ribosomal RNA adenine dimethylase
METTL1, TRMT11, TRMT61B, TRMT6, NSUN5, TRMT2A, WDR4, DUS3L, DUS1L, TRMT61A -> tRNA methyltransferase complex, and DUS-like, FMN-binding domain
METTL1, TRMT61B, TRMT6, WDR4, TRMT61A -> tRNA methyltransferase complex
ZNF622, RETREG1, H0UYX0_CAVPO, NMD3, Pa2g4 -> Mixed, incl. Ras GTPase GNL1-like, and Reticulophagy receptor 1/3
WRAP53, DKC1, NAF1, SHQ1, TERT, Trub1, NOP10, GAR1, ENSCPOP00000027781, NHP2 -> Telomerase RNA binding, and tRNA pseudouridine synthase II, TruB
WRAP53, DKC1, NOP10, GAR1, NHP2 -> Box H/ACA telomerase RNP complex, and H/ACA ribonucleoprotein complex, subunit Nhp2-like
LOC100723477, Mettl2a, SPOUT1, PUS3, NOA1, TFB1M, TMA16 -> Mixed, incl. Ribosomal RNA adenine dimethylase, and Pseudouridine synthase I, TruA
MAP2K3, MAPK13, MAPK12, MAPKAPK2, MAPKAPK3, MAP2K6, MAPK14 -> Mitogen-activated protein (MAP) kinase p38-like, and MAP kinase activated protein kinase, C-terminal
CA9, CA2, FSTL5, CA1, CA10, Slc4a4, CA14, CA7, CA4, CA13, CA3, CA12 -> Carbonic anhydrase, alpha-class
CA9, CA2, CA1, Slc4a4, CA7, CA13, CA3 -> Carbonic anhydrase, alpha-class, conserved site, and Regulation of dipeptide transport
FSTL5, CA10, CA14, CA4, CA12 -> Carbonic anhydrase, alpha-class
PELP1, Senp3, TEX10, WDR18, LAS1L, NOL9, CREBZF, KY, Erich3, MYOM3, ISG20, SENP6, DCLK2, SENP5, ENSCPOP00000031243 -> Mixed, incl. Ulp1 protease family, C-terminal catalytic domain, and MLL1 complex
PELP1, Senp3, TEX10, WDR18, LAS1L, NOL9, CREBZF, KY, SENP6, SENP5 -> Mixed, incl. Ulp1 protease family, C-terminal catalytic domain, and Pre-replicative complex
PELP1, TEX10, WDR18, LAS1L, NOL9 -> Mixed, incl. Pre-replicative complex, and Polyribonucleotide 5-hydroxyl-kinase Clp1/Grc3
PUS7L, GTPBP10, MRM1, GTPBP8, PUS7, NSUN4, MTO1, RPUSD2, RPUSD4, MALSU1, ERGIC2, MRM3, MTERF4, QTRT1, Mrm2, GTPBP3, MTG2, TRMU, ENSCPOP00000021986, PUS1, ERGIC3, RPUSD3, CDKAL1, ERGIC1, TARBP1, MTG1, RPUSD1, QTRT2, NSUN3 -> Mixed, incl. Pseudouridine synthase activity, and GTP binding domain
PUS7L, GTPBP10, MRM1, GTPBP8, PUS7, NSUN4, RPUSD2, RPUSD4, MALSU1, MRM3, MTERF4, Mrm2, MTG2, ENSCPOP00000021986, PUS1, RPUSD3, TARBP1, MTG1, RPUSD1, NSUN3 -> Mixed, incl. Pseudouridine synthase activity, and SpoU rRNA Methylase family
PUS7L, MRM1, GTPBP8, RPUSD4, MALSU1, MRM3, ENSCPOP00000021986, RPUSD3, TARBP1, MTG1, RPUSD1 -> Mixed, incl. SpoU rRNA Methylase family, and Pseudouridine synthase, RsuA/RluA-like
GTPBP8, MALSU1, MRM3, ENSCPOP00000021986, MTG1 -> Mixed, incl. MRP-L47 superfamily, mitochondrial, and rRNA (guanosine-2-O-)-methyltransferase activity
NSUN4, MTERF4, Mrm2, MTG2, NSUN3 -> RNA (C5-cytosine) methyltransferase, and OBG-type GTPase
MTO1, ERGIC2, GTPBP3, TRMU, ERGIC3 -> Endoplasmic reticulum vesicle transporter, and Ferrous iron transport protein B
Lrpprc, TWNK, Slirp, POLN, LOC100713838, SSBP1, MTERF3, MTERF1, MTPAP, DIS3L2, FASTKD2, POLG2, POLG, TRNT1, REXO5, HELQ, SUPV3L1, REXO2, PNPT1, GRSF1, TEFM, REXO1, Tfb2m, TREX1, TREX2, POLRMT, Rnaseh1, NGRN, TFAM, MGME1 -> Nucleoid, and Exonuclease, RNase T/DNA polymerase III
